Organism: Hydromonas duriensis. Proteins placed by automatic annotation (unreviewed entries).

Sub-pathway: L-histidine from 5-phospho-alpha-D-ribose 1-diphosphate
Step 1 of 9: ATP phosphoribosyltransferase (EC 2.4.2.17). Genes: hisG (DFR44_1109, A0A4R6Y7N7)
  1-(5-phospho-beta-D-ribosyl)-ATP + diphosphate = 5-phospho-alpha-D-ribose 1-diphosphate + ATP [RHEA:18473]
Step 2 of 9: phosphoribosyl-ATP diphosphatase (EC 3.6.1.31). Genes: hisE (DFR44_11022, A0A4R6Y7N9)
  1-(5-phospho-beta-D-ribosyl)-ATP + H2O = 1-(5-phospho-beta-D-ribosyl)-5'-AMP + diphosphate + H(+) [RHEA:22828]
Step 3 of 9: phosphoribosyl-AMP cyclohydrolase (EC 3.5.4.19); phosphoribosyl-ATP diphosphatase (EC 3.6.1.31). Genes: hisI (DFR44_11021, A0A4R6Y7Q1)
  1-(5-phospho-beta-D-ribosyl)-5'-AMP + H2O = 1-(5-phospho-beta-D-ribosyl)-5-[(5-phospho-beta-D-ribosylamino)methylideneamino]imidazole-4-carboxamide [RHEA:20049]
  1-(5-phospho-beta-D-ribosyl)-ATP + H2O = 1-(5-phospho-beta-D-ribosyl)-5'-AMP + diphosphate + H(+) [RHEA:22828]
Step 4 of 9: 1-(5-phosphoribosyl)-5-[(5-phosphoribosylamino)methylideneamino]imidazole-4-carboxamide isomerase (EC 5.3.1.16). Genes: hisA (DFR44_11019, A0A4R6Y7P8)
  1-(5-phospho-beta-D-ribosyl)-5-[(5-phospho-beta-D-ribosylamino)methylideneamino]imidazole-4-carboxamide = 5-[(5-phospho-1-deoxy-D-ribulos-1-ylimino)methylamino]-1-(5-phospho-beta-D-ribosyl)imidazole-4-carboxamide [RHEA:15469]
Step 5 of 9: imidazole glycerol-phosphate synthase (EC 4.3.2.10). Genes: hisF (DFR44_11020, A0A4R6Y7P9)
  5-[(5-phospho-1-deoxy-D-ribulos-1-ylimino)methylamino]-1-(5-phospho-beta-D-ribosyl)imidazole-4-carboxamide + L-glutamine = D-erythro-1-(imidazol-4-yl)glycerol 3-phosphate + 5-amino-1-(5-phospho-beta-D-ribosyl)imidazole-4-carboxamide + L-glutamate + H(+) [RHEA:24793]
Step 5 of 9: imidazole glycerol-phosphate synthase (EC 4.3.2.10); glutaminase (EC 3.5.1.2). Genes: hisH (DFR44_11018, A0A4R6Y7N6)
  5-[(5-phospho-1-deoxy-D-ribulos-1-ylimino)methylamino]-1-(5-phospho-beta-D-ribosyl)imidazole-4-carboxamide + L-glutamine = D-erythro-1-(imidazol-4-yl)glycerol 3-phosphate + 5-amino-1-(5-phospho-beta-D-ribosyl)imidazole-4-carboxamide + L-glutamate + H(+) [RHEA:24793]
  L-glutamine + H2O = L-glutamate + NH4(+) [RHEA:15889]
Step 6 of 9: imidazoleglycerol-phosphate dehydratase (EC 4.2.1.19). Genes: hisB (DFR44_11015, A0A4R6Y7Q0)
  D-erythro-1-(imidazol-4-yl)glycerol 3-phosphate = 3-(imidazol-4-yl)-2-oxopropyl phosphate + H2O [RHEA:11040]
Step 7 of 9: histidinol-phosphate transaminase (EC 2.6.1.9). Genes: hisC (DFR44_11014, A0A4R6Y7Q3)
  L-histidinol phosphate + 2-oxoglutarate = 3-(imidazol-4-yl)-2-oxopropyl phosphate + L-glutamate [RHEA:23744]
Step 9 of 9: histidinol dehydrogenase (EC 1.1.1.23). Genes: hisD (DFR44_11011, A0A4R6Y7P2)
  L-histidinol + 2 NAD(+) + H2O = L-histidine + 2 NADH + 3 H(+) [RHEA:20641]

Not placed at a step:
Other members. Genes: hisZ (DFR44_10940, A0A4R6Y840)

Pathway: L-histidine biosynthesis (amino-acid biosynthesis) in Hydromonas duriensis.
